L-lysine degradation via saccharopine pathway in Lentibacillus cibarius

Class: Amino-acid degradation. Proteins placed by automatic annotation (unreviewed entries).

Sub-pathway: glutaryl-CoA from L-lysine
Step 6 of 6: dihydrolipoyllysine-residue succinyltransferase (EC 2.3.1.61). Genes: odhB (FH966_09000, A0A549YIX5)
  N(6)-[(R)-dihydrolipoyl]-L-lysyl-[protein] + succinyl-CoA = N(6)-[(R)-S(8)-succinyldihydrolipoyl]-L-lysyl-[protein] + CoA [RHEA:15213]
